Pathway: Nitrogen metabolism - Candidatus Uabimicrobium helgolandensis
KEGG pathway uhl00910
Organism: Candidatus Uabimicrobium helgolandensis (Prokaryotes > Bacteria > Planctomycetota > Uabimicrobium)
The steps and any description are KEGG's general ones. This genome's genes are matched to them by orthology.
Class: Metabolism > Energy metabolism

Reactions:
Nitrate <=> Nitrite. Nitrite + Acceptor + H2O <=> Nitrate + Reduced acceptor (R00798, EC 1.7.99.-). Catalysed by nitrate reductase (cytochrome): UABHE_004883.
Nitrate => Nitrite. 2 Ferrocytochrome + Nitrate <=> 2 Ferricytochrome + Nitrite + H2O (R03071, EC 1.9.6.1). Catalysed by nitrate reductase (cytochrome): UABHE_004883.
Carbamoyl phosphate => Carbamate. ATP + Carbamate <=> ADP + Carbamoyl phosphate (R01395, EC 2.7.2.2). Catalysed by carbamate kinase: arcC (UABHE_006444).
L-Glutamate <=> Ammonia. L-Glutamate + NAD+ + H2O <=> 2-Oxoglutarate + Ammonia + NADH + H+ (R00243, EC 1.4.1.2). Catalysed by glutamate dehydrogenase: UABHE_002045.
L-Glutamate <=> Ammonia. L-Glutamate + NADP+ + H2O <=> 2-Oxoglutarate + Ammonia + NADPH + H+ (R00248, EC 1.4.1.13, 1.4.1.4). Catalysed by glutamate dehydrogenase (NADP+): gdhA (UABHE_003243); glutamate synthase (NADPH) small chain: UABHE_004153.
L-Glutamine => L-Glutamate. 2 L-Glutamate + NADP+ <=> L-Glutamine + 2-Oxoglutarate + NADPH + H+ (R00114, EC 1.4.1.13). Catalysed by glutamate synthase (NADPH) small chain: UABHE_004153.
CO2 => HCO3-. HCO3- + H+ <=> CO2 + H2O (R10092, EC 4.2.1.1). Catalysed by carbonic anhydrase: UABHE_005177, UABHE_005284, UABHE_006165.
